# Cellular respiration > oxidative phosphorylation > cytochrome c > CCM cytochrome c maturation system (system I) > CcmABC complex > ATP-binding component CcmA

Organism: Sequoiadendron giganteum
Source: MapMan bin assignment (PLAZA 5.0)

Genes assigned to this bin (2):
- SEGI_15801
- SEGI_33800

Identifier: 2.4.4.2.1.1
Parent bin: Cellular respiration > oxidative phosphorylation > cytochrome c > CCM cytochrome c maturation system (system I) > CcmABC complex
